Organism: Ananas comosus
Source: MapMan bin assignment (PLAZA 5.0)

Iron chelator transporter (5):
LOC109712854, LOC109703470, Aco013981, Aco007552, LOC109726448

Oligopeptide transporter (10):
- Aco003065
- Aco003069
- Aco004824
- Aco009424
- Aco012966
- Aco012967
- Aco019098
- LOC109706666 (oligopeptide transporter 1-like)
- LOC109708088 (oligopeptide transporter 4-like)
- LOC109720846 (oligopeptide transporter 5-like)

MapMan bin: Solute transport > carrier-mediated transport > OPT family
Identifier: 24.2.10
Parent bin: Solute transport > carrier-mediated transport
Child terms with annotated genes: Solute transport > carrier-mediated transport > OPT family > iron chelator transporter (YSL) (5); Solute transport > carrier-mediated transport > OPT family > oligopeptide transporter (OPT) (10)
